A KEGG organism pathway
Organism: Nannocystis punicea (Prokaryotes > Bacteria > Myxococcota > Nannocystis)
Projected from a reference pathway through KEGG orthologs, so not all of it need apply to this organism.

[Reactions]
  Obtusifoliol => 4alpha-Methyl-5alpha-ergosta-8,14,24(28)-trien-3beta-ol. Obtusifoliol + 3 [Reduced NADPH---hemoprotein reductase] + 3 Oxygen <=> 4alpha-Methyl-5alpha-ergosta-8,14,24(28)-trien-3beta-ol + Formate + 3 [Oxidized NADPH---hemoprotein reductase] + 4 H2O (R05731, EC 1.14.14.154). Catalysed by sterol 14alpha-demethylase: O0S08_14300.
  Lanosterol => 4,4-Dimethyl-5alpha-cholesta-8,14,24-trien-3beta-ol. Lanosterol + 3 [Reduced NADPH---hemoprotein reductase] + 3 Oxygen <=> 4,4-Dimethyl-5alpha-cholesta-8,14,24-trien-3beta-ol + Formate + 3 [Oxidized NADPH---hemoprotein reductase] + 4 H2O (R05640, EC 1.14.14.154). Catalysed by sterol 14alpha-demethylase: O0S08_14300.
  Lanosterol => 4,4-Dimethyl-5alpha-cholesta-8,14,24-trien-3beta-ol. Lanosterol + 6 Reduced ferredoxin + 6 H+ + 3 Oxygen <=> 4,4-Dimethyl-5alpha-cholesta-8,14,24-trien-3beta-ol + Formate + 6 Oxidized ferredoxin + 4 H2O (R12323, EC 1.14.15.36). Catalysed by sterol 14alpha-demethylase: O0S08_14300.

The pathway described above: Steroid biosynthesis - Nannocystis punicea
KEGG pathway nann00100
Class: Metabolism > Lipid metabolism
